Purine metabolism in Bhargavaea massiliensis
Subsystem of 2697500.4 (emmamglass/ProbioticsAndWomensHealth), a genome-scale metabolic model of Bhargavaea massiliensis. It holds 86 reactions and 102 genes.
The model file names no subsystems; reactions are grouped by the subsystem or pathway that their identifiers have in BiGG, VMH, KEGG or MetaCyc, so a group may be only a fragment of its pathway.
Gene identifiers with a prefix, such as ocn:CUC15_17340, appear to be sequence matches in KEGG and can belong to other species.

1. 5'-Nucleotidase, EC 3.1.3.5
   AMP + H2O → Adenosine + Phosphate  (cytosol)
   Genes: ocn:CUC15_17340 or beo:BEH_06365 or bana:BARAN1_0251 or bcir:C2I06_22655 or pmar:B0X71_14815 or pmat:BBI11_06660 or bpus:UP12_04735 or nmk:CHR53_23625 or balt:CFN77_04650 or ibu:IB211_02952c

2. ADENOSINE-KINASE-RXN, EC 2.7.1.20, 2.7.1.74
   ATP + Adenosine → ADP + AMP + H+  (cytosol)
   Genes: pmar:B0X71_00100

3. Purine Nucleoside Phosphorylase, EC 2.4.2.1
   Phosphate + Adenosine ⇌ Adenine + Ribose 1-phosphate  (cytosol)
   Genes: saca:FFV09_12965 or baco:OXB_2531

4. ADENPRIBOSYLTRAN-RXN, EC 2.4.2.7, 2.4.2.8
   Adenine + PRPP → PPi + AMP + H+  (cytosol)
   Genes: spos:DV702_10480 or syf:Synpcc7942_2454 or spos:DV702_14060 or psyh:D0S48_00425

5. Adenine aminohydrolase, EC 3.5.4.2
   H2O + H+ + Adenine ⇌ NH3 + HYXN  (cytosol)
   Genes: psyh:D0S48_16270

6. Hypoxanthine Phosphoribosyltransferase, EC 2.4.2.8
   HYXN + PRPP → IMP + PPi + H+  (cytosol)
   Genes: baco:OXB_1040 or spos:DV702_14060

7. 5'-AMP nucleotidase, EC 3.1.3.5, 3.1.3.99
   H2O + IMP ⇌ Inosine + Phosphate  (cytosol)
   Genes: ocn:CUC15_17340 or beo:BEH_06365 or bana:BARAN1_0251 or bcir:C2I06_22655 or pmar:B0X71_14815 or pmat:BBI11_06660 or bpus:UP12_04735 or nmk:CHR53_23625 or balt:CFN77_04650 or ibu:IB211_02952c

8. Inosinase, EC 3.2.2.1, 3.2.2.2
   H2O + Inosine ⇌ HYXN + beta-D-Ribofuranose  (cytosol)
   Genes: bagr:BA6348_03965

9. Inosine:Phosphate Alpha-D-Ribosyltransferase, EC 2.4.2.1, 2.4.2.15
   HYXN + Ribose 1-phosphate → Phosphate + Inosine  (cytosol)
   Genes: saca:FFV09_12965 or baco:OXB_2531

10. Deoxyinosine:orthophosphate ribosyltransferase, EC 2.4.2.1, 2.4.2.4
   HYXN + deoxyribose-1-phosphate → Deoxyinosine + Phosphate  (cytosol)
   Genes: saca:FFV09_12965 or baco:OXB_2531

11. Guanosine ribohydrolase, EC 3.2.2.1
   H2O + Guanosine ⇌ Guanine + beta-D-Ribofuranose  (cytosol)
   Genes: bagr:BA6348_03965

12. Diphosphate 5-Phospho-Alpha-D-Ribosyltransferase, EC 2.4.2.22, 2.4.2.7, 2.4.2.8
   Guanine + PRPP → GMP + PPi + H+  (cytosol)
   Genes: baco:OXB_1040 or pana:BBH88_01310 or spos:DV702_10480 or syf:Synpcc7942_2454 or spos:DV702_14060 or psyh:D0S48_00425 or lko:ABN16_10375

13. 5'-AMP nucleotidase, EC 3.1.3.5
   H2O + GMP ⇌ Guanosine + Phosphate  (cytosol)
   Genes: ocn:CUC15_17340 or beo:BEH_06365 or bana:BARAN1_0251 or bcir:C2I06_22655 or pmar:B0X71_14815 or pmat:BBI11_06660 or bpus:UP12_04735 or nmk:CHR53_23625 or balt:CFN77_04650 or ibu:IB211_02952c

14. Guanylate Kinase, EC 2.7.4.8
   ATP + H+ + GMP ⇌ ADP + GDP  (cytosol)
   Genes: spor:SporoP33_14015

15. Deoxyguanosine:orthophosphate ribosyltransferase, EC 2.4.2.1, 2.4.2.4
   Guanine + deoxyribose-1-phosphate → Phosphate + Deoxyguanosine  (cytosol)
   Genes: saca:FFV09_12965 or baco:OXB_2531

16. ATP:deoxyguanosine 5'-phosphotransferase, EC 2.7.1.113
   ATP + Deoxyguanosine ⇌ ADP + H+ + dGMP  (cytosol)
   Genes: spsy:AZE41_21935

17. 2'-Deoxyguanosine 5'-monophosphate phosphohydrolase, EC 3.1.3.5
   dGMP + H2O → Deoxyguanosine + Phosphate  (cytosol)
   Genes: ocn:CUC15_17340 or beo:BEH_06365 or bana:BARAN1_0251 or bcir:C2I06_22655 or pmar:B0X71_14815 or pmat:BBI11_06660 or bpus:UP12_04735 or cth:Cthe_2359 or nmk:CHR53_23625 or balt:CFN77_04650 or ibu:IB211_02952c

18. dGTP triphosphohydrolase, EC 3.1.5.1
   H2O + dGTP ⇌ Triphosphate + Deoxyguanosine + H+  (cytosol)
   Genes: rpx:Rpdx1_2649

19. Dgmp Phosphotransferase, EC 2.7.4.12, 2.7.4.8
   ATP + H+ + dGMP ⇌ ADP + dGDP  (cytosol)
   Genes: spor:SporoP33_14015

20. 2'-Deoxyguanosine 5'-diphosphate:oxidized-thioredoxin, EC 1.17.4.1
   GDP + trdrd ⇌ dGDP + H2O + trdox  (cytosol)
   Genes: spop:SporoP37_00695 or spor:SporoP33_10880 or mkr:MKOR_38700 or sure:SporoP32a_11555

21. Dgdp Phosphotransferase, EC 2.7.4.6
   ATP + dGDP ⇌ dGTP + ADP  (cytosol)
   Genes: psyh:D0S48_03670

22. 2'-Deoxyguanosine 5'-triphosphate diphosphohydrolase, EC 3.6.1.-, 3.6.1.19
   H2O + dGTP → PPi + 2 H+ + dGMP  (cytosol)
   Genes: ntr:B0W44_04475 or plx:CW734_08280

23. dATP:pyruvate O2-phosphotransferase, EC 2.7.1.40
   Phosphoenolpyruvate + H+ + dGDP ⇌ Pyruvate + dGTP  (cytosol)
   Genes: baco:OXB_3271

24. GTP:pyruvate 2-O-phosphotransferase, EC 2.7.1.40
   GDP + Phosphoenolpyruvate + H+ ⇌ Pyruvate + GTP  (cytosol)
   Genes: baco:OXB_3271

25. dATP:pyruvate 2-O-phosphotransferase, EC 2.7.1.40
   Phosphoenolpyruvate + H+ + dADP ⇌ Pyruvate + dATP  (cytosol)
   Genes: baco:OXB_3271

26. Dadp Phosphotransferase, EC 2.7.4.6
   ATP + dADP ⇌ dATP + ADP  (cytosol)
   Genes: psyh:D0S48_03670

27. 2'-Deoxyadenosine 5'-diphosphate:oxidized-thioredoxin, EC 1.17.4.1
   ADP + trdrd ⇌ dADP + H2O + trdox  (cytosol)
   Genes: spop:SporoP37_00695 or spor:SporoP33_10880 or mkr:MKOR_38700 or sure:SporoP32a_11555

28. Atp:Damp Phosphotransferase, EC 2.7.4.11, 2.7.4.3
   ATP + H+ + dAMP ⇌ ADP + dADP  (cytosol)
   Genes: psyh:D0S48_13275

29. Purine Nucleoside Phosphorylase, EC 2.4.2.1, 2.4.2.15
   Guanine + Ribose 1-phosphate → Phosphate + Guanosine  (cytosol)
   Genes: saca:FFV09_12965 or baco:OXB_2531

30. Guanine Deaminase, EC 3.5.4.3
   H2O + H+ + Guanine → NH3 + XAN  (cytosol)
   Genes: bse:Bsel_0248

31. Xmp:Pyrophosphate Phosphoribosyltransferase, EC 2.4.2.22, 2.4.2.8
   PRPP + XAN → XMP + PPi + H+  (cytosol)
   Genes: baco:OXB_1040 or pana:BBH88_01310 or spos:DV702_14060 or lko:ABN16_10375

32. Xanthosine 5'-Phosphate Phosphohydrolase, EC 3.1.3.5
   H2O + XMP → Xanthosine + Phosphate  (cytosol)
   Genes: ocn:CUC15_17340 or beo:BEH_06365 or bana:BARAN1_0251 or bcir:C2I06_22655 or pmar:B0X71_14815 or pmat:BBI11_06660 or bpus:UP12_04735 or nmk:CHR53_23625 or balt:CFN77_04650 or ibu:IB211_02952c

33. RXN0-363, EC 3.2.2.1, 3.2.2.8
   H2O + Xanthosine ⇌ D-Ribose + XAN  (cytosol)
   Genes: bagr:BA6348_03965

34. Xanthosine:Orthophosphate Ribosyltransferase, EC 2.4.2.-, 2.4.2.1
   XAN + Ribose 1-phosphate → Phosphate + Xanthosine  (cytosol)
   Genes: saca:FFV09_12965 or baco:OXB_2531

35. IMP dehydrogenase, EC 1.1.1.205
   H2O + NAD + IMP ⇌ NADH + H+ + XMP  (cytosol)
   Genes: atm:ANT_08520 or mwo:MWSIV6_0557 or adp:NCTC12871_00118 or spae:E2C16_13330 or mbn:Mboo_1716 or mvu:Metvu_1243

36. Gmp Synthetase, EC 6.3.4.1, 6.3.5.2
   ATP + NH3 + XMP → PPi + AMP + 3 H+ + GMP  (cytosol)
   Genes: panc:E2636_02505 or lsz:JCM16776_0247

37. GMP synthase, EC 6.3.5.2
   H2O + ATP + L-Glutamine + XMP → PPi + AMP + L-Glutamate + 3 H+ + GMP  (cytosol)
   Genes: panc:E2636_02505 or lsz:JCM16776_0247

38. N-Ribosyladenine Ribohydrolase, EC 3.2.2.1, 3.2.2.7
   H2O + Adenosine ⇌ Adenine + beta-D-Ribofuranose  (cytosol)
   Genes: bagr:BA6348_03965

39. Deoxyadenosine:orthophosphate ribosyltransferase, EC 2.4.2.1
   Adenine + deoxyribose-1-phosphate → Phosphate + Deoxyadenosine  (cytosol)
   Genes: saca:FFV09_12965 or baco:OXB_2531

40. ATP:deoxyadenosine 5'-phosphotransferase, EC 2.7.1.76
   ATP + Deoxyadenosine ⇌ ADP + H+ + dAMP  (cytosol)
   Genes: pmar:B0X71_00100

41. 2'-Deoxyadenosine 5'-monophosphate phosphohydrolase, EC 3.1.3.5
   dAMP + H2O → Deoxyadenosine + Phosphate  (cytosol)
   Genes: ocn:CUC15_17340 or beo:BEH_06365 or bana:BARAN1_0251 or bcir:C2I06_22655 or pmar:B0X71_14815 or pmat:BBI11_06660 or bpus:UP12_04735 or cth:Cthe_2359 or nmk:CHR53_23625 or balt:CFN77_04650 or ibu:IB211_02952c

42. ADENYLOSUCCINATE-SYNTHASE-RXN, EC 6.3.4.4
   GTP + L-Aspartate + IMP → Adenylosuccinate + Phosphate + GDP + 2 H+  (cytosol)
   Genes: paek:D3873_00380

43. 6-N-(1,2-dicarboxyethyl)AMP AMP-lyase, EC 4.3.2.2
   Adenylosuccinate ⇌ AMP + Fumarate  (cytosol)
   Genes: lys:LBYS11_20100

44. 6-N-(1,2-Dicarboxyethyl)Amp Amp-Lyase, EC 4.3.2.2
   SAICAR ⇌ Fumarate + AICAR  (cytosol)
   Genes: lys:LBYS11_20100

45. 10-Formyltetrahydrofolate:5'-phosphoribosyl-5-amino-4-, EC 2.1.2.3
   10-Formyltetrahydrofolate + AICAR ⇌ FAICAR + Tetrahydrofolate  (cytosol)
   Genes: baco:OXB_0342

46. Phosphoribosylglycinamide Formyltransferase, EC 2.1.2.2
   10-Formyltetrahydrofolate + GAR ⇌ H+ + Tetrahydrofolate + N-Formyl-GAR  (cytosol)
   Genes: kur:ASO14_398

47. Phosphoribosylformylglycinamidine Synthase, EC 6.3.5.3
   H2O + ATP + L-Glutamine + N-Formyl-GAR → 5'-Phosphoribosylformylglycinamidine + ADP + Phosphate + L-Glutamate + H+  (cytosol)
   Genes: taci:TDSAC_1210 or hco:LOKO_01542

48. Phosphoribosylformylglycinamidine Cyclo-Ligase, EC 6.3.3.1
   ATP + 5'-Phosphoribosylformylglycinamidine ⇌ ADP + Phosphate + H+ + AIR  (cytosol)
   Genes: spos:DV702_10260

49. 5-Amino-1-(5-Phospho-D-Ribosyl)Imidazole:Carbon-Dioxide Ligase (Adp-Forming), EC 6.3.4.18
   AIR + ATP + H2CO3 → 5-phosphoribosyl-5-carboxyaminoimidazole + ADP + Phosphate + 2 H+  (cytosol)
   Genes: spor:SporoP33_06035

50. IMP 1,2-hydrolase (decyclizing), EC 2.1.2.3, 3.5.4.10
   FAICAR → H2O + IMP  (cytosol)
   Genes: baco:OXB_0342

51. 1-(5'-Phosphoribosyl)-5-Amino-4-Imidazolecarboxamide:Pyrophosphate Phosphoribosyltransferase, EC 2.4.2.7
   5-Amino-4-imidazolecarboxyamide + PRPP → AICAR + PPi + H+  (cytosol)
   Genes: spos:DV702_10480 or syf:Synpcc7942_2454 or psyh:D0S48_00425

52. Sulfate Adenylyltransferase, EC 2.7.7.4
   APS + PPi → Sulfate + ATP  (cytosol)
   Genes: rpc:RPC_4017 or run:DR864_19455 or pmob:HG718_01310 or aeh:Mlg_1260 or bob:GN304_01215 or bju:BJ6T_83700 or nio:NITINOP_1277

53. Adenylylsulfate Kinase, EC 2.7.1.25
   ATP + APS ⇌ 3-phosphoadenylylsulfate + ADP + H+  (cytosol)
   Genes: rpc:RPC_4017 or pmob:HG718_01310 or bob:GN304_01215 or bju:BJ6T_83700 or nio:NITINOP_1277

54. Adenylate Cyclase, Nucleus, EC 4.6.1.1
   ATP → PPi + H+ + cAMP  (cytosol)
   Genes: oac:Oscil6304_5106 or emx:FKV68_21460 or fri:FraEuI1c_6737 or beba:BWI17_07395 or aba:Acid345_2395 or arp:NIES39_E02730 or lbo:LBWT_16550 or ter:Tery_3412 or moc:BB934_28650 or dsf:UWK_00157 or lep:Lepto7376_1083 or mic:Mic7113_1153 or bof:FQV39_14950 or lfs:HFV01_24045

55. Adenosine 3',5'-Phosphate 5'-Nucleotidohydrolase, Nucleus, EC 3.1.4.17, 3.1.4.53
   cAMP + H2O → AMP + H+  (cytosol)
   Genes: ccoh:SAMEA4530647_0482

56. Guanylate Cyclase, Nucleus, EC 4.6.1.1, 4.6.1.2
   GTP → cGMP + PPi + H+  (cytosol)
   Genes: oac:Oscil6304_5106 or emx:FKV68_21460 or fri:FraEuI1c_6737 or beba:BWI17_07395 or aba:Acid345_2395 or arp:NIES39_E02730 or lbo:LBWT_16550 or ter:Tery_3412 or moc:BB934_28650 or dsf:UWK_00157 or lep:Lepto7376_1083 or mic:Mic7113_1153 or bof:FQV39_14950 or lfs:HFV01_24045

57. 3.6.4.9-RXN, EC 3.6.1.15, 3.6.1.3, 3.6.1.5
   H2O + ATP → ADP + Phosphate + H+  (cytosol)
   Genes: gms:SOIL9_02260 or aaxa:NCTC10138_00241 or spos:DV702_11580 or pros:CHL67_09970 or cthd:CDO33_13800 or pbr:PB2503_09659 or saf:SULAZ_1426 or cfm:BJL90_02685 or ccoh:SAMEA4530647_0727 or pdi:BDI_0915

58. ATP:IDP phosphotransferase, EC 2.7.4.6
   IDP + ATP ⇌ ITP + ADP  (cytosol)
   Genes: psyh:D0S48_03670

59. Inosine 5'-triphosphate pyrophosphohydrolase, EC 3.6.1.-, 3.6.1.19, 3.6.1.8
   H2O + ITP → PPi + 2 H+ + IMP  (cytosol)
   Genes: ntr:B0W44_04475 or pbr:PB2503_09659 or plx:CW734_08280

60. ATP:ADP phosphatransferase
   →
   Genes: psyh:D0S48_03670 Closed in the default model.

61. Gdp Phosphotransferase, EC 2.7.4.6
   ATP + GDP ⇌ ADP + GTP  (cytosol)
   Genes: psyh:D0S48_03670

62. Atp:Didp Phosphotransferase, EC 2.7.4.6
   dIDP + ATP ⇌ dITP + ADP  (cytosol)
   Genes: psyh:D0S48_03670

63. 2'-Deoxyinosine-5'-triphosphate pyrophosphohydrolase, EC 3.6.1.-, 3.6.1.19
   H2O + dITP → dIMP + PPi + 2 H+  (cytosol)
   Genes: ntr:B0W44_04475 or plx:CW734_08280

64. APS:ATP adenylyltransferase, EC 2.7.7.53
   ATP + APS → AppppA + Sulfate + H+  (cytosol)
   Genes: plap:EAO79_07060 or mste:MSTE_01750 or vne:CFK40_18060

65. Bis(5'-Nucleosyl)-Tetraphosphatase (Symmetrical), EC 3.6.1.41
   H2O + AppppA ⇌ 2 ADP  (cytosol)
   Genes: bha:BH2845

66. P1,P4-Bis(5'-Adenosyl)-Tetraphosphate Adenylohydrolase, EC 3.6.1.17, 3.6.1.61
   H2O + AppppA ⇌ ATP + AMP + H+  (cytosol)
   Genes: dmr:Deima_2556 or dpu:SU48_08635

67. ADP:ATP adenylyltransferase, EC 2.7.7.53
   ATP + ADP → Phosphate + H+ + AppppA  (cytosol)
   Genes: plap:EAO79_07060 or mste:MSTE_01750 or vne:CFK40_18060

68. Gtp Diphosphokinase, EC 2.7.6.5
   ATP + GTP ⇌ AMP + 2 H+ + Guanosine 5'-triphosphate,3'-diphosphate  (cytosol)
   Genes: psyo:PB01_05160 or paek:D3873_07375

69. Guanosine-5'-Triphosphate,3'-Diphosphate Pyrophosphatase, EC 3.6.1.11, 3.6.1.40
   Guanosine 5'-triphosphate,3'-diphosphate + H2O → Guanosine 3',5'-bis(diphosphate) + Phosphate + H+  (cytosol)
   Genes: tav:G4V39_10830

70. Guanosine-3',5'-bis(diphosphate) 3'-pyrophosphohydrolase, EC 3.1.7.2
   H2O + Guanosine 3',5'-bis(diphosphate) → PPi + GDP  (cytosol)
   Genes: paek:D3873_07375

71. Adenylokinase, EC 2.7.4.3
   ATP + AMP + H+ ⇌ 2 ADP  (cytosol)
   Genes: psyh:D0S48_13275

72. Adp-Ribose Pyrophosphatase, EC 3.6.1.-, 3.6.1.13, 3.6.1.21
   ADPribose + H2O → AMP + 2 H+ + ribose-5-phosphate  (cytosol)
   Genes: pmat:BBI11_10380 or dbr:Deba_0509

73. XTP pyrophosphohydrolase, EC 3.6.1.-, 3.6.1.19, 3.6.1.66
   XTP + H2O → PPi + 2 H+ + XMP  (cytosol)
   Genes: ntr:B0W44_04475 or plx:CW734_08280

74. GTP diphosphohydrolase (diphosphate-forming), EC 3.6.1.19, 3.6.1.8
   H2O + GTP → PPi + 2 H+ + GMP  (cytosol)
   Genes: ntr:B0W44_04475 or pbr:PB2503_09659 or plx:CW734_08280

75. Glutamine Ribosylpyrophosphate 5-Phosphate Amidotransferase, EC 2.4.2.14
   H2O + L-Glutamine + PRPP → PPi + L-Glutamate + H+ + 5-Phosphoribosylamine  (cytosol)
   Genes: spsy:AZE41_03205

76. Phosphoribosylglycinamide Synthetase, EC 6.3.4.13
   5-Phosphoribosylamine + ATP + Glycine → GAR + ADP + Phosphate + H+  (cytosol)
   Genes: baco:OXB_0341

77. ATP Pyrophosphatase, EC 3.6.1.8
   H2O + ATP → PPi + AMP + 2 H+  (cytosol)
   Genes: pbr:PB2503_09659

78. 5-carboxyamino-1-(5-phospho-D-ribosyl)imidazole carboxymutase, EC 5.4.99.18
   5'-Phosphoribosyl-4-carboxy-5-aminoimidazole → H+ + 5-phosphoribosyl-5-carboxyaminoimidazole  (cytosol)
   Genes: spor:SporoP33_06040

79. 2',3'-Cyclic GMP 3'-nucleotidohydrolase, EC 3.1.4.16
   2',3'-Cyclic GMP + H2O ⇌ Gp + H+  (cytosol)
   Genes: bcir:C2I06_22655 or nmk:CHR53_23625 or ibu:IB211_02952c

80. 3'-nucleotidase (GMP), EC 3.1.3.6
   H2O + Gp → Phosphate + Guanosine  (cytosol)
   Genes: bcir:C2I06_22655 or nmk:CHR53_23625 or ibu:IB211_02952c

81. 2',3'-Cyclic AMP 3'-nucleotidohydrolase, EC 3.1.4.16
   2',3'-Cyclic AMP + H2O ⇌ 3'-AMP + H+  (cytosol)
   Genes: bcir:C2I06_22655 or nmk:CHR53_23625 or ibu:IB211_02952c

82. 3'-Adenosine monophosphate phosphohydrolase, EC 3.1.3.6
   H2O + 3'-AMP → Phosphate + Adenosine  (cytosol)
   Genes: bcir:C2I06_22655 or nmk:CHR53_23625 or ibu:IB211_02952c

83. Urate,Nadh:Oxygen Oxidoreductase (5-Hydroxyisourate Forming), EC 1.14.13.113
   Urate + NADH + O2 + H+ → 5-Hydroxyisourate + H2O + NAD  (cytosol)
   Genes: kgy:EHF36_08190

84. Ureidoglycolase, EC 4.3.2.3
   Ureidoglycolate ⇌ Glyoxalate + Urea  (cytosol)
   Genes: ptp:RCA23_c06670

85. Allantoate deiminase, EC 3.5.3.9
   Allantoate + H2O + 2 H+ ⇌ Ureidoglycine + CO2 + NH3  (cytosol)
   Genes: ppla:BBI15_06565

86. Phosphoribosylaminoimidazole-Succinocarboxamide Synthetase, EC 6.3.2.6
   ATP + L-Aspartate + 5'-Phosphoribosyl-4-carboxy-5-aminoimidazole → ADP + Phosphate + 2 H+ + SAICAR  (cytosol)
   Genes: baco:OXB_0575

Genes: baco:OXB_1040, pana:BBH88_01310, spos:DV702_14060, lko:ABN16_10375, spos:DV702_10480, syf:Synpcc7942_2454, psyh:D0S48_00425, ocn:CUC15_17340, beo:BEH_06365, bana:BARAN1_0251, bcir:C2I06_22655, pmar:B0X71_14815, pmat:BBI11_06660, bpus:UP12_04735, nmk:CHR53_23625, balt:CFN77_04650, ibu:IB211_02952c, cth:Cthe_2359, spop:SporoP37_00695, spor:SporoP33_10880, mkr:MKOR_38700, sure:SporoP32a_11555, tav:G4V39_10830, ccoh:SAMEA4530647_0482, rpc:RPC_4017, run:DR864_19455, pmob:HG718_01310, aeh:Mlg_1260, bob:GN304_01215, bju:BJ6T_83700, nio:NITINOP_1277, oac:Oscil6304_5106, emx:FKV68_21460, fri:FraEuI1c_6737, beba:BWI17_07395, aba:Acid345_2395, arp:NIES39_E02730, lbo:LBWT_16550, ter:Tery_3412, moc:BB934_28650, dsf:UWK_00157, lep:Lepto7376_1083, mic:Mic7113_1153, bof:FQV39_14950, lfs:HFV01_24045, gms:SOIL9_02260, aaxa:NCTC10138_00241, spos:DV702_11580, pros:CHL67_09970, cthd:CDO33_13800, pbr:PB2503_09659, saf:SULAZ_1426, cfm:BJL90_02685, ccoh:SAMEA4530647_0727, pdi:BDI_0915, atm:ANT_08520, mwo:MWSIV6_0557, adp:NCTC12871_00118, spae:E2C16_13330, mbn:Mboo_1716, mvu:Metvu_1243, spor:SporoP33_14015, spsy:AZE41_21935, psyh:D0S48_16270, baco:OXB_0342, psyh:D0S48_03670, plap:EAO79_07060, mste:MSTE_01750, vne:CFK40_18060, psyo:PB01_05160, paek:D3873_07375, paek:D3873_00380, psyh:D0S48_13275, pmat:BBI11_10380, dbr:Deba_0509, spor:SporoP33_06035, baco:OXB_0341, ntr:B0W44_04475, plx:CW734_08280, kur:ASO14_398, panc:E2636_02505, lsz:JCM16776_0247, bha:BH2845, rpx:Rpdx1_2649, spsy:AZE41_03205, dmr:Deima_2556, dpu:SU48_08635, spor:SporoP33_06040, baco:OXB_3271, taci:TDSAC_1210, hco:LOKO_01542, pmar:B0X71_00100, saca:FFV09_12965, baco:OXB_2531, bagr:BA6348_03965, kgy:EHF36_08190, spos:DV702_10260, ptp:RCA23_c06670, ppla:BBI15_06565, lys:LBYS11_20100, baco:OXB_0575, bse:Bsel_0248